Glycolysis/gluconeogenesis in Clostridium scindens ATCC 35704
Subsystem of AGORA2 Clostridium scindens ATCC 35704, a genome-scale metabolic model of Clostridium scindens ATCC 35704, version 2.01. It holds 25 reactions and 39 genes.

1. alcohol dehydrogenase (ethanol), EC 1.1.1.1, 1.1.1.71
   Ethanol + NAD+ ⇌ Acetaldehyde + H+ + NADH  (cytosol)
   Genes: 411468.9.peg.2135 or (411468.9.peg.2343 and 411468.9.peg.2548)
   Rhea 25293; KEGG R00754; MetaNetX MNXR95725

2. Enolase, EC 4.2.1.11
   D-Glycerate 2-phosphate ⇌ H2O + Phosphoenolpyruvate  (cytosol)
   Genes: 411468.9.785_3.peg
   Rhea 10167; KEGG R00658; MetaNetX MNXR97932

3. Pyruvate Kinase, EC 2.7.1.40
   ADP + H+ + Phosphoenolpyruvate → ATP + Pyruvate  (cytosol)
   Genes: 411468.9.1333_36.peg or 411468.9.2928_36.peg
   Rhea 18160; KEGG R00200; MetaNetX MNXR103371

4. L-Lactate Dehydrogenase, EC 1.1.1.27
   L-lactate + NAD+ ⇌ H+ + NADH + Pyruvate  (cytosol)
   Genes: 411468.9.peg.2090
   Rhea 23447; KEGG R00703; MetaNetX MNXR101040

5. Pyruvate,phosphate dikinase., EC 2.7.9.1
   ATP + phosphate + Pyruvate → AMP + H+ + Phosphoenolpyruvate + Diphosphate  (cytosol)
   Genes: 411468.9.peg.1902
   MetaNetX MNXR4389

6. fructose-1-phosphate kinase, EC 2.7.1.56
   ATP + D-Fructose 1-phosphate → ADP + D-Fructose 1,6-bisphosphate + H+  (cytosol)
   Genes: 411468.9.peg.2580 or 411468.9.peg.2822
   MetaNetX MNXR2301

7. Fructose-Bisphosphate Aldolase, EC 4.1.2.13
   D-Fructose 1,6-bisphosphate ⇌ Dihydroxyacetone phosphate + Glyceraldehyde 3-phosphate  (cytosol)
   Genes: 411468.9.2484_5.peg or 411468.9.2489_5.peg or 411468.9.2492_5.peg or 411468.9.3154_4.peg or 411468.9.3155_4.peg or 411468.9.3210_5.peg
   Rhea 14732; KEGG R01068; MetaNetX MNXR99459

8. Triose-Phosphate Isomerase, EC 5.3.1.1
   Dihydroxyacetone phosphate ⇌ Glyceraldehyde 3-phosphate  (cytosol)
   Genes: 411468.9.1872_45.peg or 411468.9.3438_45.peg
   KEGG R01015; MetaNetX MNXR104918

9. Glyceraldehyde-3-Phosphate Dehydrogenase, EC 1.2.1.12, 1.2.1.59
   Glyceraldehyde 3-phosphate + NAD+ + phosphate ⇌ 3-Phospho-D-glyceroyl phosphate + H+ + NADH  (cytosol)
   Genes: 411468.9.1870_11.peg or 411468.9.305_11.peg
   Rhea 10303; KEGG R01061; MetaNetX MNXR100040

10. Phosphoglycerate Kinase, EC 2.7.2.3
   3-Phospho-D-glycerate + ATP ⇌ 3-Phospho-D-glyceroyl phosphate + ADP  (cytosol)
   Genes: 411468.9.1871_30.peg
   Rhea 14804; KEGG R01512; MetaNetX MNXR102538

11. Fructose-Bisphosphatase, EC 3.1.3.11
   D-Fructose 1,6-bisphosphate + H2O → D-Fructose 6-phosphate + phosphate  (cytosol)
   Genes: 411468.9.3360_9.peg
   MetaNetX MNXR99465

12. beta-D-Glucose 6-phosphate ketol-isomerase, EC 5.3.1.9
   beta-D-glucose 6-phosphate ⇌ D-Fructose 6-phosphate  (cytosol)
   Genes: 411468.9.peg.2704
   MetaNetX MNXR82946

13. Phosphofructokinase, EC 2.7.1.11
   ATP + D-Fructose 6-phosphate → ADP + D-Fructose 1,6-bisphosphate + H+  (cytosol)
   Genes: 411468.9.2254_22.peg or 411468.9.2892_22.peg
   MetaNetX MNXR102507

14. Pyrophosphate--fructose 6-phosphate 1-phosphotransferase, beta subunit (EC 2.7.1.90)
   D-Fructose 6-phosphate + Diphosphate → D-Fructose 1,6-bisphosphate + H+ + phosphate  (cytosol)
   Genes: 411468.9.1045_26.peg or 411468.9.1053_26.peg
   MetaNetX MNXR83628

15. Glucose-6-Phosphate Isomerase, EC 5.3.1.9
   D-Glucose 6-phosphate ⇌ D-Fructose 6-phosphate  (cytosol)
   Genes: 411468.9.2704_27.peg
   MetaNetX MNXR102535

16. aldose 1-epimerase (glucose), reversible, EC 5.1.3.3
   beta D-glucose ⇌ D-glucose  (cytosol)
   Genes: 411468.9.peg.35
   MetaNetX MNXR93728

17. Hexokinase (D-Glucose:ATP), EC 2.7.1.1, 2.7.1.2
   ATP + D-glucose → ADP + D-Glucose 6-phosphate + H+  (cytosol)
   Genes: 411468.9.peg.3346
   Rhea 17828; KEGG R00299; MetaNetX MNXR100612

18. alpha-D-Glucose 6-phosphate ketol-isomerase, EC 5.3.1.9
   D-Glucose 6-phosphate ⇌ beta-D-glucose 6-phosphate  (cytosol)
   Genes: 411468.9.peg.2704
   MetaNetX MNXR69084

19. Phosphoglucomutase, EC 5.4.2.2, 5.4.2.5, 5.4.2.8
   D-Glucose 1-phosphate ⇌ D-Glucose 6-phosphate  (cytosol)
   KEGG R08639; MetaNetX MNXR102548

20. glucose-1-phosphate adenylyltransferase, EC 2.7.7.27
   ATP + D-Glucose 1-phosphate + H+ → ADP alpha-D-glucoside(2-) + Diphosphate  (cytosol)
   Genes: 411468.9.peg.2231 and 411468.9.peg.2232
   MetaNetX MNXR33815

21. ATPD-glucose 6-phosphotransferase, EC 2.7.1.1
   ATP + beta D-glucose → ADP + beta-D-glucose 6-phosphate + H+  (cytosol)
   Genes: 411468.9.peg.3346
   MetaNetX MNXR5673

22. pyruvate dehydrogenase (dihydrolipoamide) reversible, EC 2.3.1.12
   S-Acetyldihydrolipoamide + CoA ⇌ Acetyl-CoA + dihydrolipoamide  (cytosol)
   MetaNetX MNXR55828

23. pyruvate dehydrogenase (dihydrolipoamide dehydrogenase), EC 1.8.1.4
   dihydrolipoamide + NAD+ → H+ + lipoamide + NADH  (cytosol)
   Genes: 411468.9.peg.1726 or 411468.9.peg.516 or 411468.9.peg.804
   MetaNetX MNXR55548

24. Phosphofructokinase, EC 2.7.1.11
   ATP + D-Tagatose 6-phosphate → ADP + H+ + D-Tagatose 1,6-biphosphate  (cytosol)
   Genes: 411468.9.peg.1045 or (411468.9.peg.1053 and 411468.9.peg.2892) or 411468.9.peg.2254 or (411468.9.peg.2580 and 411468.9.peg.2822)
   MetaNetX MNXR4173

25. Phosphoglycerate Mutase, EC 5.4.2.1, 5.4.2.11, 5.4.2.12
   D-Glycerate 2-phosphate ⇌ 3-Phospho-D-glycerate  (cytosol)
   Rhea 15904; KEGG R01518; MetaNetX MNXR102547